# Cell wall organisation > hemicellulose > arabinogalactan > biosynthesis > beta-1,6-glucuronosyltransferase

Organism: Physcomitrium patens
Source: MapMan bin assignment (MapMan store resource 542)

Genes assigned to this bin (4):
- pp3c17_12000v3.1
- pp3c14_2510v3.1
- pp3c10_2430v3.1
- pp3c19_19350v3.1

Identifier: 21.2.5.1.3
Parent bin: Cell wall organisation > hemicellulose > arabinogalactan > biosynthesis
